MapMan bin: RNA processing > pre-mRNA splicing > U2-type-intron-specific major spliceosome > U1 small nuclear ribonucleoprotein particle (snRNP) > accessory protein activities > pre-mRNA splicing factor (RBM25)
Species: Asparagus officinalis
Database: MapMan bin assignment (PLAZA 5.0)
Identifier: 16.2.1.1.5.1
Parent bin: RNA processing > pre-mRNA splicing > U2-type-intron-specific major spliceosome > U1 small nuclear ribonucleoprotein particle (snRNP) > accessory protein activities

Genes assigned to this bin (1):
- evm.TU.AsparagusV1_05.2297.V1.1
